# Enzyme classification > EC_5 isomerases

Organism: Ostreococcus lucimarinus
Source: MapMan bin assignment (Mercator4 X4, Ensembl Plants 39)

Enzyme classification > EC_5 isomerases > EC_5 > 3 intramolecular oxidoreductase (3):
OSTLU_2484 OSTLU_43602 OSTLU_7124

Enzyme classification > EC_5 isomerases > EC_5 > 4 intramolecular transferase (2):
OSTLU_33106, OSTLU_40267

Identifier: 50.5
Parent bin: Enzyme classification
Child terms with annotated genes: Enzyme classification > EC_5 isomerases > EC_5 > 3 intramolecular oxidoreductase (3); Enzyme classification > EC_5 isomerases > EC_5 > 4 intramolecular transferase (2)
